GDP-L-fucose biosynthesis via de novo pathway in Segatella buccae ATCC 33574

Class: Nucleotide-sugar biosynthesis. Proteins placed by automatic annotation (unreviewed entries).

Sub-pathway: GDP-L-fucose from GDP-alpha-D-mannose
Step 2 of 2: GDP-L-fucose synthase (EC 1.1.1.271). Genes: ger1 (HMPREF6485_2881, E6KB94)
  GDP-beta-L-fucose + NADP(+) = GDP-4-dehydro-alpha-D-rhamnose + NADPH + H(+) [RHEA:18885]
